# Mideas
Organism: Mus musculus (translated from human by orthology)
Evidence: text mining, prediction, high-throughput screens or automatic expansion of pathway diagrams; not curated as such by hand
Identifier: A0A1Y7VP67

Text-mined or predicted regulation:
1. Ar (Androgen receptor) regulates transcription of Mideas [HTRIdb, ReMap, DoRothEA confidence D; PMID 20610535]
2. Transcription factors without a cited paper, each regulates transcription of Mideas: Arid3a, Atf1, Atf2, Atf7, Bach2, Bcl11a, Bcl6, Bhlhe22, Cdx2, Creb1, Crem, E2f6, E2f7, Ebf1, Elf1, Elf3, Elk1, Erg, Esrra, Etv1, Etv4, Etv6, Fli1, Fosl1, Fosl2, Foxk2, Foxm1, Foxp1, Foxp2, Gabpa, Gata1, Gata6, Gm28047, Gtf2b, Hif1a, Hnf4g, Hsf1, Ikzf1, Irf2, Irf4, Jun, Junb, Jund, Klf1, Klf13, Klf4, Klf5, Klf6, Klf9, Lyl1, Maf, Mafb, Maff, Max, Maz, Mbd3, Meis1, Mxi1, Myb, Myc, Mycn, Mynn, Myod1, Ncoa2, Nfe2, Nfe2l2, Nfic, Nfkb2, Nr1h2, Nr2c2, Nr2f2, Nr2f6, Nr3c1, Nr4a1, Nr5a2, Nrf1, Pax5, Pgr, Pknox1, Prox1, Rbpj, Relb, Rfx5, Runx1, Runx3, Rxra, Smad1, Smad5, Sox13, Sox6, Sox9, Sp1, Spi1, Spib, Stat5a, Tbp, Tbx21, Tcf12, Tcf3, Tcf4, Tcf7, Tcf7l2, Tead4, Terf1, Terf2, Tfap4, Tp63, Twist1, Usf1, Usf2, Vdr, Yy1, Zbtb7a, Zeb1, Zeb2, Zfp384, Zhx1, Zkscan1, Znf24 [ReMap, DoRothEA confidence D]; Atf3, Bach1, Bhlhe40, Irf1, Kdm5b, Kmt2a, Mnt, Rara [ARACNe-GTEx, ReMap, DoRothEA confidence C]; Cebpa [HOCOMOCO, JASPAR, PAZAR, ReMap, DoRothEA confidence B]; Cebpb, Srf [ENCODE-proximal, HOCOMOCO, JASPAR, ReMap, DoRothEA confidence C]; Cebpd, Grhl2, Irf9, Nr2f1 [HOCOMOCO, ReMap, DoRothEA confidence C]; Cebpg, Mef2c, Znf143 [JASPAR, ReMap, DoRothEA confidence C]; Ctcf, E2f4, Egr1, Ets1, Gata3, Hnf4a, Mitf, Stat1, Tal1, Tfap2c [PAZAR, ReMap, DoRothEA confidence B]; E2f1, Elk4, Nfkb1 [ENCODE-proximal, ReMap, DoRothEA confidence D]; Ep300 [ENCODE-proximal]; Epas1, Prdm14 [PAZAR, DoRothEA confidence D]; Fos [JASPAR, PAZAR, ReMap, DoRothEA confidence B]; Foxa1 [ENCODE-proximal, HOCOMOCO, PAZAR, DoRothEA confidence C]; Gata2 [ENCODE-proximal, PAZAR, DoRothEA confidence D]; Rela [HOCOMOCO, JASPAR, ReMap, DoRothEA confidence C]